Autophagy - animal - Mauremys reevesii (Reeves's turtle)
KEGG pathway mrv04140
Organism: Mauremys reevesii (Reeves's turtle) (Eukaryotes > Animals > Reptiles > Testudines)
Derived from the reference map by orthology, which does not show that the pathway is active here.
Class: Cellular Processes > Transport and catabolism

Interactions and regulation (reference wiring, genes placed by orthology):
- The complex of IGF1R + INS activates IRS1/IRS4/IRS2.
- The complex of IGF1R + INS indirectly activates HRAS group (HRAS, KRAS, NRAS, MRAS, RRAS, RRAS2, 120388368 [KRAS]).
- IRS1/IRS4/IRS2 activates PIK3CA group (PIK3CA, PIK3CB, PIK3CD, PIK3R2, PIK3R1, LOC120370714).
- PIK3CA group activates Phosphatidylinositol-3,4,5-trisphosphate by phosphorylation.
- Phosphatidylinositol-3,4,5-trisphosphate activates PDPK1.
- PDPK1 activates AKT2/AKT3/AKT1 by phosphorylation.
- AKT2/AKT3/AKT1 inhibits the complex of TSC2 + TSC1 by phosphorylation.
- The complex of TSC2 + TSC1 inhibits RHEB.
- RHEB activates the complex of RPTOR + DEPTOR/LOC120380657 + MTOR + LOC120388482 + MLST8.
- The complex of RPTOR + DEPTOR/LOC120380657 + MTOR + LOC120388482 + MLST8 activates IGBP1 and RPS6KB1/RPS6KB2.
- The complex of RPTOR + DEPTOR/LOC120380657 + MTOR + LOC120388482 + MLST8 inhibits ULK1/ULK2 and ATG13 by phosphorylation.
- RPS6KB1/RPS6KB2 indirectly inhibits IRS1/IRS4/IRS2.
- IGBP1 activates PPP2CB.
- PPP2CB inhibits ULK1/ULK2 by dephosphorylation.
- ULK1/ULK2 activates ATG2B/ATG2A, RB1CC1, ATG13, BECN1, AMBRA1 and SMCR8 by phosphorylation.
- ULK1/ULK2 activates ATG14.
- ULK1/ULK2 binds ATG101.
- ATG13 activates ATG9A, ATG14 and VMP1.
- ATG13 binds RB1CC1 and ATG101.
- RB1CC1 activates ATG16L1/ATG16L2.
- VMP1 activates BECN1.
- BECN1 activates NRBF2 and PIK3C3.
- NRBF2 activates PIK3C3.
- PIK3C3 activates 1-Phosphatidyl-D-myo-inositol by phosphorylation.
- ATG14 activates NRBF2.
- ATG14 binds BECN1.
- ATG2B/ATG2A binds WIPI2 group (WIPI2, WIPI1, WDR45B, WDR45).
- WIPI2 group activates ATG16L1/ATG16L2.
- AMBRA1 activates BECN1 by phosphorylation.
- AMBRA1 activates TRAF6.
- TRAF6 activates ULK1/ULK2 by ubiquitination.
- HRAS group indirectly activates PDPK1.
- HRAS group activates RAF1.
- RAF1 activates MAP2K1/MAP2K2 by phosphorylation.
- MAP2K1/MAP2K2 activates MAPK1/MAPK3 by phosphorylation.
- MAPK1/MAPK3 activates the complex of TSC2 + TSC1 by phosphorylation.
- PTEN inhibits Phosphatidylinositol-3,4,5-trisphosphate by dephosphorylation.
- DEPTOR/LOC120380657 inhibits MTOR.
- The complex of TBK1 + TANK activates SMCR8 by phosphorylation.
- The complex of C9orf72 + WDR41 + SMCR8 activates RAB8A/RAB39B/120389221 [RAB39B].
- RAB8A/RAB39B/120389221 [RAB39B] binds GDP.
- RAB8A/RAB39B/120389221 [RAB39B] binds GTP.
- RAB8A/RAB39B/120389221 [RAB39B] activates SQSTM1.
- RAB1A/120388710 [RAB1A] activates C9orf72.
- C9orf72 binds ULK1/ULK2, ATG13 and RB1CC1.
- HIF1A indirectly activates DDIT4 and BNIP3.
- BNIP3 inhibits RHEB and the complex of BCL2 + BCL2L1.
- The complex of BCL2 + BCL2L1 inhibits BECN1.
- DDIT4 activates the complex of TSC2 + TSC1.
- PRKCD activates MAPK8/MAPK9/MAPK10.
- MAPK8/MAPK9/MAPK10 inhibits the complex of BCL2 + BCL2L1 by phosphorylation.
- The complex of 120372626 [RRAGA_B] + RRAGC/RRAGD/120392906 [RRAGC_D] activates the complex of RPTOR + DEPTOR/LOC120380657 + MTOR + LOC120388482 + MLST8.
- MLST8 binds MTOR.
- STK11 activates PRKAA2/PRKAA1 by phosphorylation.
- PRKAA2/PRKAA1 activates the complex of TSC2 + TSC1 by phosphorylation.
- PRKAA2/PRKAA1 inhibits RPTOR by phosphorylation.
- RPTOR binds MTOR.
- CAMKK2 activates PRKAA2/PRKAA1 by phosphorylation.
- MAP3K7 activates PRKAA2/PRKAA1 by phosphorylation.
- PRKACB group (PRKACB, LOC120391063, LOC120391064, LOC120391216, LOC120404799) inhibits PRKAA2/PRKAA1, ULK1/ULK2, ATG13 and GABARAP group (GABARAP, GABARAPL2, MAP1LC3A, MAP1LC3B, MAP1LC3C, LOC120381883, LOC120390974, LOC120408983) by phosphorylation.
- PRKACB group activates LOC120388482 by phosphorylation.
- LOC120388482 inhibits MTOR and RPTOR.
- ITPR1 inhibits BECN1.
- TP53INP2 activates VMP1 and GABARAP group.
- STX17 activates ATG14.
- SUPT20H activates ATG9A.
- SH3GLB1 activates UVRAG and ATG9A.
- UVRAG indirectly inhibits ATG14.
- UVRAG activates RUBCN and BECN1.
- RUBCN indirectly inhibits PIK3C3.
- ERN2/ERN1 indirectly activates MAPK8/MAPK9/MAPK10.
- EIF2AK3 phosphorylates EIF2S1.
- EIF2AK4 phosphorylates EIF2S1.
- DAPK2 group (DAPK2, DAPK3, DAPK1, LOC120390373) activates BECN1 by phosphorylation.
- BAD inhibits the complex of BCL2 + BCL2L1.
- HMGB1 activates BECN1.
- PIK3R4 activates PIK3C3.
- MTMR3/MTMR4 inhibits 1-Phosphatidyl-1D-myo-inositol 3-phosphate by dephosphorylation.
- 1-Phosphatidyl-1D-myo-inositol 3-phosphate activates WIPI2 group and ZFYVE1.
- MTMR14 inhibits 1-Phosphatidyl-1D-myo-inositol 3-phosphate by dephosphorylation.
- ATG7 activates ATG12 and GABARAP group.
- ATG12 binds ATG5.
- ATG10 activates ATG12.
- ATG16L1/ATG16L2 binds the complex of ATG5 + ATG12.
- RAB33B activates ATG16L1/ATG16L2.
- The complex of ATG12 + ATG5 + ATG16L1/ATG16L2 activates ATG3.
- The complex of ATG12 + ATG5 + ATG16L1/ATG16L2 indirectly activates GABARAP group.
- ATG3 activates GABARAP group.
- PRKCQ indirectly activates GABARAP group.
- ATG4C group (ATG4C, ATG4B, ATG4A, ATG4D) activates GABARAP group.
- CFLAR inhibits ATG3.
- Phosphatidylethanolamine binds GABARAP group.
- GABARAP group binds SQSTM1 group (SQSTM1, NBR1, OPTN, CALCOCO2, TAX1BP1, WDFY3).
- SQSTM1 group binds UBA52 group (UBA52, RPS27A, UBC, UBB).
- STX17 binds SNAP29.
- SNAP29 binds VAMP8.
- YKT6 binds SNAP29.
- SNAP29 binds STX7.
- GABARAP group binds EPG5, PLEKHM1, VPS11 group (VPS11, HMBS, VPS16, VPS18, VPS33A, VPS39, VPS41), BIRC6 and GORASP2/GORASP1.
- EPG5 binds RAB7A/RAB7B.
- GORASP2/GORASP1 binds LAMP2/LAMP1.
- VPS11 group binds RAB7A/RAB7B.
- PLEKHM1 binds RAB7A/RAB7B.

Genes:
- PIK3C3 (120408432): phosphatidylinositol 3-kinase catalytic subunit type 3 [K00914; EC 2.7.1.137]
- PIK3CA (120371749): phosphatidylinositol 4,5-bisphosphate 3-kinase catalytic subunit alpha isoform [K00922; EC 2.7.1.153]
- PIK3CB (120371816): phosphatidylinositol 4,5-bisphosphate 3-kinase catalytic subunit beta isoform isoform X1 [K00922; EC 2.7.1.153]
- PIK3CD (120387926): phosphatidylinositol 4,5-bisphosphate 3-kinase catalytic subunit delta isoform [K00922; EC 2.7.1.153]
- PTEN (120409479): phosphatidylinositol 3,4,5-trisphosphate 3-phosphatase and dual-specificity protein phosphatase PTEN [K01110; EC 3.1.3.16, 3.1.3.48, 3.1.3.67]
- CTSB (120401038): cathepsin B [K01363; EC 3.4.22.1]
- LOC120391903 (120391903): cathepsin L [K01365; EC 3.4.22.15]
- CTSL (120408507): procathepsin L [K01365; EC 3.4.22.15]
- 120388483: LOW QUALITY PROTEIN: cathepsin D-like [K01379; EC 3.4.23.5]
- CTSD (120403710): cathepsin D [K01379; EC 3.4.23.5]
- BAD (120408932): bcl2-associated agonist of cell death [K02158]
- BCL2 (120398465): apoptosis regulator Bcl-2 isoform X1 [K02161]
- LOC120370714 (120370714): phosphatidylinositol 3-kinase regulatory subunit gamma isoform X1 [K02649]
- PIK3R2 (120391575): phosphatidylinositol 3-kinase regulatory subunit beta isoform X1 [K02649]
- PIK3R1 (120407838): phosphatidylinositol 3-kinase regulatory subunit alpha isoform X1 [K02649]
- HRAS (120405072): GTPase HRas [K02833]
- UBA52 (120391664): ubiquitin-60S ribosomal protein L40 [K02927]
- RPS27A (120402332): ubiquitin-40S ribosomal protein S27a [K02977]
- TRAF6 (120404545): TNF receptor-associated factor 6 isoform X1 [K03175; EC 2.3.2.27]
- EIF2S1 (120404553): eukaryotic translation initiation factor 2 subunit 1 [K03237]
- PRKACB (120369997): cAMP-dependent protein kinase catalytic subunit beta isoform X1 [K04345; EC 2.7.11.11]
- LOC120391063 (120391063): cAMP-dependent protein kinase catalytic subunit alpha-like [K04345; EC 2.7.11.11]
- LOC120391064 (120391064): cAMP-dependent protein kinase catalytic subunit alpha [K04345; EC 2.7.11.11]
- LOC120391216 (120391216): cAMP-dependent protein kinase catalytic subunit alpha-like [K04345; EC 2.7.11.11]
- LOC120404799 (120404799): cAMP-dependent protein kinase catalytic subunit alpha-like [K04345; EC 2.7.11.11]
- RAF1 (120409502): RAF proto-oncogene serine/threonine-protein kinase isoform X1 [K04366; EC 2.7.11.1]
- MAP2K1 (120373628): dual specificity mitogen-activated protein kinase kinase 1 isoform X1 [K04368; EC 2.7.12.2]
- MAP2K2 (120391732): dual specificity mitogen-activated protein kinase kinase 2 [K04369; EC 2.7.12.2]
- MAPK1 (120386132): mitogen-activated protein kinase 1 [K04371; EC 2.7.11.24]
- MAPK3 (120404454): mitogen-activated protein kinase 3 isoform X1 [K04371; EC 2.7.11.24]
- PPP2CB (120406290): serine/threonine-protein phosphatase 2A catalytic subunit beta isoform [K04382; EC 3.1.3.16]
- MAP3K7 (120400505): mitogen-activated protein kinase kinase kinase 7 isoform X1 [K04427; EC 2.7.11.25]
- MAPK8 (120368657): mitogen-activated protein kinase 8 isoform X1 [K04440; EC 2.7.11.24]
- MAPK9 (120369865): mitogen-activated protein kinase 9 isoform X1 [K04440; EC 2.7.11.24]
- MAPK10 (120405833): mitogen-activated protein kinase 10 isoform X1 [K04440; EC 2.7.11.24]
- AKT2 (120388568): RAC-beta serine/threonine-protein kinase [K04456; EC 2.7.11.1]
- AKT3 (120401029): RAC-gamma serine/threonine-protein kinase isoform X1 [K04456; EC 2.7.11.1]
- AKT1 (120405059): RAC-alpha serine/threonine-protein kinase [K04456; EC 2.7.11.1]
- INS (120404835): insulin [K04526]
- BCL2L1 (120380635): bcl-2-like protein 1 [K04570]
- RPS6KB1 (120387142): ribosomal protein S6 kinase beta-1 [K04688; EC 2.7.11.1]
- RPS6KB2 (120393409): ribosomal protein S6 kinase beta-2 isoform X1 [K04688; EC 2.7.11.1]
- CFLAR (120374824): LOW QUALITY PROTEIN: CASP8 and FADD-like apoptosis regulator [K04724]
- ITPR1 (120409030): inositol 1,4,5-trisphosphate receptor type 1 isoform X1 [K04958]
- IGF1R (120372851): insulin-like growth factor 1 receptor [K05087; EC 2.7.10.1]
- TBK1 (120383914): serine/threonine-protein kinase TBK1 isoform X1 [K05410; EC 2.7.11.10]
- PRKCD (120368642): protein kinase C delta type isoform X1 [K06068; EC 2.7.11.13]
- PDPK1 (120374088): 3-phosphoinositide-dependent protein kinase 1 isoform X1 [K06276; EC 2.7.11.1]
- LAMP2 (120371875): lysosome-associated membrane glycoprotein 2 isoform X1 [K06528]
- LAMP1 (120388138): lysosome-associated membrane glycoprotein 1 [K06528]
- IRS4 (120371966): insulin receptor substrate 2 [K07187]
- IRS2 (120404286): insulin receptor substrate 2 [K07187]
- PRKAA2 (120370995): 5'-AMP-activated protein kinase catalytic subunit alpha-2 isoform X1 [K07198; EC 2.7.11.31]
- PRKAA1 (120408099): 5'-AMP-activated protein kinase catalytic subunit alpha-1 [K07198; EC 2.7.11.31]
- MTOR (120388049): serine/threonine-protein kinase mTOR isoform X1 [K07203; EC 2.7.11.1]
- RPTOR (120383410): regulatory-associated protein of mTOR isoform X1 [K07204]
- TSC1 (120386778): tuberous sclerosis 1 [K07206]
- TSC2 (120373814): tuberin isoform X1 [K07207]
- RHEB (120397739): Ras homolog enriched in brain [K07208]
- STK11 (120391650): serine/threonine-protein kinase STK11 isoform X1 [K07298; EC 2.7.11.1]
- CAMKK2 (120386239): calcium/calmodulin-dependent protein kinase kinase 2 isoform X1 [K07359; EC 2.7.11.17]
- 120388368: ras-like protein isoform X1 [K07827]
- KRAS (120407327): GTPase KRas isoform X1 [K07827]
- NRAS (120404663): GTPase NRas [K07828]
- RRAS (120388364): ras-related protein R-Ras [K07830]
- RRAS2 (120405054): ras-related protein R-Ras2 isoform X1 [K07830]
- MRAS (120374898): ras-related protein M-Ras [K07831]
- 120388710: ras-related protein ORAB-1-like [K07874]
- RAB1A (120402240): ras-related protein Rab-1A [K07874]
- RAB7A (120409085): ras-related protein Rab-7a [K07897; EC 3.6.5.2]
- RAB7B (120404475): ras-related protein Rab-7b isoform X1 [K07898]
- RAB8A (120391614): ras-related protein Rab-8A [K07901]
- RAB33B (120405847): ras-related protein Rab-33B [K07920]
- RAB39B (120372269): ras-related protein Rab-39B [K07925]
- 120389221: ras-related protein Rab-39B-like [K07925]
- MLST8 (120373005): target of rapamycin complex subunit LST8 isoform X1 [K08266]
- HIF1A (120404252): hypoxia-inducible factor 1-alpha isoform X1 [K08268]
- ULK2 (120387263): serine/threonine-protein kinase ULK2 isoform X1 [K08269; EC 2.7.11.1]
- DDIT4 (120369403): DNA-damage-inducible transcript 4 [K08270]
- ATG13 (120403750): autophagy-related protein 13 isoform X1 [K08331]
- PIK3R4 (120397416): phosphoinositide 3-kinase regulatory subunit 4 [K08333; EC 2.7.11.1]
- BECN1 (120392053): beclin-1 [K08334]
- ATG12 (120407680): ubiquitin-like protein ATG12 [K08336]
- ATG7 (120409467): ubiquitin-like modifier-activating enzyme ATG7 isoform X1 [K08337]
- ATG5 (120401982): autophagy protein 5 isoform X1 [K08339]
- GABARAP (120381610): gamma-aminobutyric acid receptor-associated protein [K08341]
- LOC120381883 (120381883): gamma-aminobutyric acid receptor-associated protein-like 1 [K08341]
- GABARAPL2 (120384333): gamma-aminobutyric acid receptor-associated protein-like 2 [K08341]
- ATG4C (120369989): cysteine protease ATG4C isoform X1 [K08342; EC 3.4.22.-]
- ATG4B (120371636): cysteine protease ATG4B isoform X1 [K08342; EC 3.4.22.-]
- ATG4A (120371968): cysteine protease ATG4A isoform X1 [K08342; EC 3.4.22.-]
- ATG4D (120390956): cysteine protease ATG4D isoform X1 [K08342; EC 3.4.22.-]
- ATG3 (120400277): ubiquitin-like-conjugating enzyme ATG3 [K08343]
- STX7 (120401843): syntaxin-7 [K08488]
- STX17 (120398724): syntaxin-17 [K08491]
- SNAP29 (120386321): synaptosomal-associated protein 29 [K08509]
- VAMP8 (120396532): vesicle-associated membrane protein 8 [K08512]
- YKT6 (120397909): synaptobrevin homolog YKT6 [K08516]
- UBC (120386240): polyubiquitin-C [K08770]
- UBB (120387330): polyubiquitin-B isoform X1 [K08770]
- DAPK2 (120373739): death-associated protein kinase 2 isoform X1 [K08803; EC 2.7.11.1]
- LOC120390373 (120390373): death-associated protein kinase 2-like isoform X1 [K08803; EC 2.7.11.1]
- DAPK3 (120391778): death-associated protein kinase 3 [K08803; EC 2.7.11.1]
- DAPK1 (120407845): death-associated protein kinase 1 [K08803; EC 2.7.11.1]
- ERN2 (120373277): serine/threonine-protein kinase/endoribonuclease IRE2 [K08852; EC 2.7.11.1, 3.1.26.-]
- ERN1 (120383286): serine/threonine-protein kinase/endoribonuclease IRE1 isoform X1 [K08852; EC 2.7.11.1, 3.1.26.-]
- EIF2AK3 (120405920): eukaryotic translation initiation factor 2-alpha kinase 3 [K08860; EC 2.7.11.1]
- MAP1LC3A (120380609): microtubule-associated proteins 1A/1B light chain 3A isoform X1 [K10435]
- MAP1LC3B (120384247): microtubule-associated proteins 1A/1B light chain 3B [K10435]
- LOC120390974 (120390974): microtubule-associated proteins 1A/1B light chain 3C-like [K10435]
- MAP1LC3C (120400121): microtubule-associated proteins 1A/1B light chain 3C [K10435]
- LOC120408983 (120408983): microtubule-associated proteins 1A/1B light chain 3C-like [K10435]
- BIRC6 (120401698): LOW QUALITY PROTEIN: baculoviral IAP repeat-containing protein 6 [K10586; EC 2.3.2.23]
- HMGB1 (120404875): high mobility group protein B1 isoform X1 [K10802]
- SH3GLB1 (120370335): endophilin-B1 isoform X1 [K11248]
- TANK (120374850): TRAF family member-associated NF-kappa-B activator isoform X1 [K12650]
- SQSTM1 (120370131): sequestosome-1 isoform X1 [K14381]
- BNIP3 (120368967): BCL2/adenovirus E1B 19 kDa protein-interacting protein 3 [K15464]
- IRS1 (120372250): insulin receptor substrate 1 [K16172]
- LOC120388482 (120388482): proline-rich AKT1 substrate 1-like [K16184]
- 120372626: Ras-related GTP-binding protein A/B [K16185]
- RRAGC (120389367): Ras-related GTP-binding protein C/D [K16186]
- 120392906: Ras-related GTP-binding protein C/D [K16186]
- RRAGD (120402243): Ras-related GTP-binding protein C/D [K16186]
- EIF2AK4 (120404207): eIF-2-alpha kinase GCN2 isoform X1 [K16196; EC 2.7.11.1]
- RB1CC1 (120397204): RB1-inducible coiled-coil protein 1 isoform X1 [K17589]
- ZFYVE1 (120403660): zinc finger FYVE domain-containing protein 1 isoform X1 [K17603]
- IGBP1 (120371562): immunoglobulin-binding protein 1 isoform X1 [K17606]
- ATG10 (120408568): ubiquitin-like-conjugating enzyme ATG10 [K17888]
- ATG14 (120404791): beclin 1-associated autophagy-related key regulator [K17889]
- ATG16L1 (120371621): autophagy-related protein 16-1 isoform X1 [K17890]
- ATG2B (120403292): autophagy-related protein 2 homolog B isoform X1 [K17906]
- ATG2A (120409469): autophagy-related protein 2 homolog A isoform X1 [K17906]
- ATG9A (120374715): autophagy-related protein 9A isoform X1 [K17907]
- WIPI2 (120373516): WD repeat domain phosphoinositide-interacting protein 2 isoform X1 [K17908]
- WIPI1 (120382962): WD repeat domain phosphoinositide-interacting protein 1 isoform X1 [K17908]
- AMBRA1 (120404310): activating molecule in BECN1-regulated autophagy protein 1 isoform X1 [K17985]
- NBR1 (120392046): next to BRCA1 gene 1 protein isoform X1 [K17987]
- PRKCQ (120395308): protein kinase C theta type isoform X1 [K18052; EC 2.7.11.13]
- MTMR3 (120385990): myotubularin-related protein 3 isoform X1 [K18082; EC 3.1.3.48, 3.1.3.64, 3.1.3.95]
- MTMR4 (120387235): myotubularin-related protein 4 [K18082; EC 3.1.3.48, 3.1.3.64, 3.1.3.95]
- MTMR14 (120409397): myotubularin-related protein 14 isoform X1 [K18086; EC 3.1.3.64, 3.1.3.95]
- RUBCN (120371643): run domain Beclin-1-interacting and cysteine-rich domain-containing protein isoform X1 [K19330]
- ATG101 (120391349): autophagy-related protein 101 [K19730]
- OPTN (120395205): optineurin [K19946]
- VPS11 (120375689): vacuolar protein sorting-associated protein 11 homolog isoform X1 [K20179]
- HMBS (120375690): porphobilinogen deaminase isoform X1 [K20179]
- VPS16 (120406344): vacuolar protein sorting-associated protein 16 homolog [K20180]
- VPS18 (120405181): vacuolar protein sorting-associated protein 18 homolog [K20181]
- VPS33A (120386142): vacuolar protein sorting-associated protein 33A [K20182]
- VPS39 (120404327): vam6/Vps39-like protein isoform X1 [K20183]
- VPS41 (120398027): vacuolar protein sorting-associated protein 41 homolog isoform X1 [K20184]
- LOC120380657 (120380657): DEP domain-containing mTOR-interacting protein-like isoform X1 [K20402]
- DEPTOR (120396580): DEP domain-containing mTOR-interacting protein isoform X1 [K20402]
- ATG16L2 (120402106): protein Atg16l2 [K20868]
- SUPT20H (120380633): transcription factor SPT20 homolog [K21245]
- NRBF2 (120369372): nuclear receptor-binding factor 2 isoform X1 [K21246]
- TP53INP2 (120381273): tumor protein p53-inducible nuclear protein 2 [K21247]
- VMP1 (120387144): vacuole membrane protein 1 [K21248]
- UVRAG (120380867): UV radiation resistance-associated gene protein isoform X1 [K21249]
- TAX1BP1 (120397493): tax1-binding protein 1 isoform X1 [K21347]
- CALCOCO2 (120392192): calcium-binding and coiled-coil domain-containing protein 2 isoform X1 [K21348]
- ULK1 (120386156): serine/threonine-protein kinase ULK1 isoform X1 [K21357; EC 2.7.11.1]
- WDFY3 (120405887): WD repeat and FYVE domain-containing protein 3 isoform X1 [K22262]
- WDR45B (120383313): WD repeat domain phosphoinositide-interacting protein 3 [K22991]
- WDR45 (120388540): WD repeat domain phosphoinositide-interacting protein 4 [K22991]
- PLEKHM1 (120385059): pleckstrin homology domain-containing family M member 1 isoform X1 [K23282]
- C9orf72 (120407676): guanine nucleotide exchange C9orf72 homolog isoform X1 [K23609]
- WDR41 (120407321): WD repeat-containing protein 41 [K23610]
- SMCR8 (120373259): guanine nucleotide exchange protein SMCR8 [K23611]
- EPG5 (120407866): ectopic P granules protein 5 homolog isoform X1 [K23883]
- GORASP2 (120374788): Golgi reassembly-stacking protein [K26797]
- GORASP1 (120397706): Golgi reassembly-stacking protein [K26797]
